Protein modification > glycosylation > N-linked glycosylation > complex N-glycan maturation > N-acetylglucosaminyltransferase (GnT-II)
Asparagus officinalis, MapMan bin assignment (PLAZA 5.0)

Identifier: 18.1.1.6.6
Parent bin: Protein modification > glycosylation > N-linked glycosylation > complex N-glycan maturation

Genes assigned to this bin (1):
- evm.TU.AsparagusV1_07.2610.V1.1
